Organism: Rattus norvegicus (translated from human by orthology)
Evidence: text mining, prediction, high-throughput screens or automatic expansion of pathway diagrams; not curated as such by hand

Text-mined or predicted regulation:
- Transcription factors without a cited paper, each regulates transcription of [this gene product]: A0A8I5ZMQ8, Egr1, Fos, Mitf [PAZAR, DoRothEA confidence D]

Target: Gabrr2
Identifier: P47742
Protein name: Gamma-aminobutyric acid receptor subunit rho-2